Amino acids and related molecules in Thermithiobacillus tepidarius DSM 3134
Subsystem of EMBL GEMs Thermithiobacillus tepidarius DSM 3134, a genome-scale metabolic model of Thermithiobacillus tepidarius DSM 3134. It holds 7 reactions and 5 genes.
The model file names no subsystems; reactions are grouped by the subsystem or pathway that their identifiers have in BiGG, VMH, KEGG or MetaCyc, so a group may be only a fragment of its pathway.

1. Dihydroxy acid dehydratase  2 3 dihydroxy 3 methylpentanoate
   (R)-2,3-Dihydroxy-3-methylpentanoate => H2O + R 2 Oxo 3 methylpentanoate  (cytosol)
   Genes: WP_028990669.1

2. Isoleucine dehydrogenase, EC 1.4.1.20, 1.4.1.9
   H2O + L-Isoleucine + Nicotinamide adenine dinucleotide <=> H+ + Nicotinamide adenine dinucleotide - reduced + Ammonium + R 2 Oxo 3 methylpentanoate  (cytosol)

3. 2 3 diketo 5 methylthiopentyl 1 phosphate enolase, EC 3.1.3.77, 5.3.2.5
   2,3-diketo-5-methylthio-1-phosphopentane <=> H+ + 2 hydroxy 3 keto 5 methylthiopentenyl 1 phosphate  (cytosol)
   Genes: WP_028990628.1

4. 2 hydroxy 3 keto 5 methylthiopentenyl 1 phosphate phophatase
   H2O + 2 hydroxy 3 keto 5 methylthiopentenyl 1 phosphate => H+ + Phosphate + 1 2 dihydroxy 3 keto 5 methylthiopentene  (cytosol)
   Genes: WP_038020128.1

5. Histidinol phosphate transaminase, EC 2.6.1.9
   L-Glutamate + 3-(Imidazol-4-yl)-2-oxopropyl phosphate => 2-Oxoglutarate + H+ + L-Histidinol phosphate  (cytosol)
   Genes: WP_028990084.1

6. Phosphoribosyl AMP cyclohydrolase, EC 3.5.4.19
   H+ + H2O + 1-(5-Phosphoribosyl)-AMP => 1-(5-Phosphoribosyl)-5-[(5-phosphoribosylamino)methylideneamino]imidazole-4-carboxamide  (cytosol)
   Genes: WP_028988601.1

7. 2 keto 4 methylthiobutyrate transamination
   L-Aspartate + 2-keto-4-methylthiobutyrate => L-Methionine + Oxaloacetate  (cytosol)